# Lipid metabolism > glycerolipid metabolism > glycerolipid degradation > phospholipase activities > phospholipase C activities

Organism: Oryza sativa Japonica Group
Source: MapMan bin assignment (MapMan store resource 541)

Lipid metabolism > glycerolipid metabolism > glycerolipid degradation > phospholipase activities > phospholipase C activities > phospholipase C (nPLC) (5):
LOC4325407 LOC4326465 LOC4334641 LOC4334815 LOC4350831

Identifier: 5.2.10.2.3
Parent bin: Lipid metabolism > glycerolipid metabolism > glycerolipid degradation > phospholipase activities
Child terms with annotated genes: Lipid metabolism > glycerolipid metabolism > glycerolipid degradation > phospholipase activities > phospholipase C activities > phospholipase C (nPLC) (5)
